Organism: Paraburkholderia susongensis. Proteins placed by automatic annotation (unreviewed entries).

Member: acyl phosphate:glycerol-3-phosphate acyltransferase (EC 2.3.1.275). Genes: plsY (SAMN06265784_11895, A0A1X7M4B2)
  an acyl phosphate + sn-glycerol 3-phosphate = a 1-acyl-sn-glycero-3-phosphate + phosphate [RHEA:34075]
Member: phosphate acyltransferase (EC 2.3.1.274). Genes: plsX (SAMN06265784_101786, A0A1X7IK21)
  a fatty acyl-[ACP] + phosphate = an acyl phosphate + holo-[ACP] [RHEA:42292]

Pathway: phospholipid metabolism (lipid metabolism) in Paraburkholderia susongensis.
